# Nicotinate and nicotinamide metabolism - Nitrosopumilus piranensis
KEGG pathway nid00760
Organism: Nitrosopumilus piranensis (Prokaryotes > Archaea > Nitrososphaerota > Nitrosopumilus)
Derived from the reference map by orthology, which does not show that the pathway is active here.
Only part of this genome's gene assignments is listed here.
Class: Metabolism > Metabolism of cofactors and vitamins

NAD biosynthesis, aspartate => quinolinate => NAD (module M00115, partly present)
1) L-Aspartate => Iminoaspartate. L-Aspartate + NAD+ <=> Iminoaspartate + NADH + H+ (R07410, EC 1.4.1.21). Catalysed by aspartate dehydrogenase: nadX (NPIRD3C_0870). Alternatively: L-Aspartate + NADP+ <=> Iminoaspartate + NADPH + H+ (R07407, EC 1.4.1.21). Catalysed by aspartate dehydrogenase: nadX.
2) Iminoaspartate => Quinolinate. Quinolinate + 2 H2O + Orthophosphate <=> Iminoaspartate + Glycerone phosphate (R04292, EC 2.5.1.72). Catalysed by quinolinate synthase: nadA (NPIRD3C_0871).
3) Quinolinate => Nicotinate D-ribonucleotide. Nicotinate D-ribonucleotide + Diphosphate + CO2 <=> Quinolinate + 5-Phospho-alpha-D-ribose 1-diphosphate (R03348, EC 2.4.2.19). Catalysed by nicotinate-nucleotide pyrophosphorylase (carboxylating): nadC (NPIRD3C_0874).
4) Nicotinate D-ribonucleotide <=> Deamino-NAD+. ATP + Nicotinate D-ribonucleotide <=> Diphosphate + Deamino-NAD+ (R03005, EC 2.7.7.1). Catalysed by nicotinamide-nucleotide adenylyltransferase: NPIRD3C_0182, NPIRD3C_1204.
5) Deamino-NAD+ => NAD+. ATP + Deamino-NAD+ + Ammonia <=> AMP + Diphosphate + NAD+ (R00189, EC 6.3.1.5). Catalysed by NAD+ synthase: nadE (NPIRD3C_1198).

Further reactions
* Succinate semialdehyde => Succinate. Succinate semialdehyde + NAD+ + H2O <=> Succinate + NADH + H+ (R00713, EC 1.2.1.16). Catalysed by succinate-semialdehyde dehydrogenase / glutarate-semialdehyde dehydrogenase: gabD (NPIRD3C_0445).
* Succinate semialdehyde => Succinate. Succinate semialdehyde + NADP+ + H2O <=> Succinate + NADPH + H+ (R00714, EC 1.2.1.16, 1.2.1.79). Catalysed by succinate-semialdehyde dehydrogenase / glutarate-semialdehyde dehydrogenase: gabD.
* Nicotinamide D-ribonucleotide <=> NAD+. ATP + Nicotinamide D-ribonucleotide <=> Diphosphate + NAD+ (R00137, EC 2.7.7.1). Catalysed by nicotinamide-nucleotide adenylyltransferase: NPIRD3C_0182, NPIRD3C_1204.
* NAD+ => NADP+. ATP + NAD+ <=> ADP + NADP+ (R00104, EC 2.7.1.23). Catalysed by NAD+ kinase: ppnK (NPIRD3C_1258), ppnK (NPIRD3C_1920).
* NAD+ => Nicotinamide. NAD+ + Histone N6-acetyl-L-lysine + H2O <=> Nicotinamide + Histone-L-lysine + O-Acetyl-ADP-ribose + H+ (R10633, EC 2.3.1.286). Catalysed by NAD-dependent protein deacetylase/lipoamidase: cobB (NPIRD3C_0233).
* NAD+ => Nicotinamide. NAD+ + Protein N6-acetyl-L-lysine + H2O <=> Nicotinamide + Protein lysine + O-Acetyl-ADP-ribose + H+ (R10634, EC 2.3.1.286). Catalysed by NAD-dependent protein deacetylase/lipoamidase: cobB.
